Valine, leucine and isoleucine degradation - Chryseobacterium gotjawalense
KEGG pathway chrc00280
Organism: Chryseobacterium gotjawalense (Prokaryotes > Bacteria > Bacteroidota > Chryseobacterium)
Genes are placed on KEGG's reference pathway by orthology. The organism may not use every step.
Class: Metabolism > Amino acid metabolism

[Propanoyl-CoA metabolism, propanoyl-CoA => succinyl-CoA (module M00741, partly present)]
1. Propanoyl-CoA => (S)-Methylmalonyl-CoA. Reaction R01859. No gene is listed for this step.
2. (S)-Methylmalonyl-CoA <=> (R)-Methylmalonyl-CoA. (R)-Methylmalonyl-CoA <=> (S)-Methylmalonyl-CoA (R02765, EC 5.1.99.1). Catalysed by methylmalonyl-CoA/ethylmalonyl-CoA epimerase: mce (QGN23_05870).
3. (R)-Methylmalonyl-CoA <=> Succinyl-CoA (R00833, EC 5.4.99.2). Catalysed by methylmalonyl-CoA mutase: QGN23_03600, scpA (QGN23_09545).

[Further reactions]
L-Leucine <=> 4-Methyl-2-oxopentanoate. L-Leucine + 2-Oxoglutarate <=> 4-Methyl-2-oxopentanoate + L-Glutamate (R01090, EC 2.6.1.42). Catalysed by branched-chain amino acid aminotransferase: QGN23_02410.
4-Methyl-2-oxopentanoate + Thiamin diphosphate => 3-Methyl-1-hydroxybutyl-ThPP. 4-Methyl-2-oxopentanoate + Thiamin diphosphate <=> 3-Methyl-1-hydroxybutyl-ThPP + CO2 (R07601, EC 1.2.4.4). Catalysed by 2-oxoisovalerate dehydrogenase E1 component: QGN23_02515.
3-Methyl-1-hydroxybutyl-ThPP + Enzyme N6-(lipoyl)lysine <=> [Dihydrolipoyllysine-residue (2-methylpropanoyl)transferase] S-(3-methylbutanoyl)dihydrolipoyllysine + Thiamin diphosphate (R07602, EC 1.2.4.4). Catalysed by 2-oxoisovalerate dehydrogenase E1 component: QGN23_02515.
Enzyme N6-(dihydrolipoyl)lysine => Enzyme N6-(lipoyl)lysine. Enzyme N6-(dihydrolipoyl)lysine + NAD+ <=> Enzyme N6-(lipoyl)lysine + NADH + H+ (R07618, EC 1.8.1.4). Catalysed by dihydrolipoyl dehydrogenase: lpdA (QGN23_03275), lpdA (QGN23_05345).
3-Methylcrotonyl-CoA => 3-Methylglutaconyl-CoA. ATP + 3-Methylcrotonyl-CoA + HCO3- <=> ADP + Orthophosphate + 3-Methylglutaconyl-CoA (R04138, EC 6.4.1.4). Catalysed by 3-methylcrotonyl-CoA carboxylase beta subunit: QGN23_06750.
(S)-3-Hydroxy-3-methylglutaryl-CoA => Acetoacetate. (S)-3-Hydroxy-3-methylglutaryl-CoA <=> Acetyl-CoA + Acetoacetate (R01360, EC 4.1.3.4). Catalysed by hydroxymethylglutaryl-CoA lyase: QGN23_09290.
3-Methyl-2-oxobutanoic acid + Thiamin diphosphate => 2-Methyl-1-hydroxypropyl-ThPP. 3-Methyl-2-oxobutanoic acid + Thiamin diphosphate <=> 2-Methyl-1-hydroxypropyl-ThPP + CO2 (R07599, EC 1.2.4.4). Catalysed by 2-oxoisovalerate dehydrogenase E1 component: QGN23_02515.
2-Methyl-1-hydroxypropyl-ThPP + Enzyme N6-(lipoyl)lysine <=> [Dihydrolipoyllysine-residue (2-methylpropanoyl)transferase] S-(2-methylpropanoyl)dihydrolipoyllysine + Thiamin diphosphate (R07600, EC 1.2.4.4). Catalysed by 2-oxoisovalerate dehydrogenase E1 component: QGN23_02515.
(S)-3-Methyl-2-oxopentanoic acid + Thiamin diphosphate => 2-Methyl-1-hydroxybutyl-ThPP. (S)-3-Methyl-2-oxopentanoic acid + Thiamin diphosphate <=> 2-Methyl-1-hydroxybutyl-ThPP + CO2 (R07603, EC 1.2.4.4). Catalysed by 2-oxoisovalerate dehydrogenase E1 component: QGN23_02515.
Enzyme N6-(lipoyl)lysine + 2-Methyl-1-hydroxybutyl-ThPP => [Dihydrolipoyllysine-residue (2-methylpropanoyl)transferase] S-(2-methylbutanoyl)dihydrolipoyllysine + Thiamin diphosphate. 2-Methyl-1-hydroxybutyl-ThPP + Enzyme N6-(lipoyl)lysine <=> [Dihydrolipoyllysine-residue (2-methylpropanoyl)transferase] S-(2-methylbutanoyl)dihydrolipoyllysine + Thiamin diphosphate (R07604, EC 1.2.4.4). Catalysed by 2-oxoisovalerate dehydrogenase E1 component: QGN23_02515.
2-Methylacetoacetyl-CoA => Propanoyl-CoA + Acetyl-CoA. Propanoyl-CoA + Acetyl-CoA <=> CoA + 2-Methylacetoacetyl-CoA (R00927, EC 2.3.1.16). Catalysed by acetyl-CoA acyltransferase: QGN23_03660.
Acetyl-CoA <=> Acetoacetyl-CoA. 2 Acetyl-CoA <=> CoA + Acetoacetyl-CoA (R00238, EC 2.3.1.16, 2.3.1.9). Catalysed by acetyl-CoA C-acetyltransferase: QGN23_03550; acetyl-CoA acyltransferase: QGN23_03660.
(S)-Methylmalonate semialdehyde => Methylmalonate. (S)-Methylmalonate semialdehyde + NAD+ + H2O <=> Methylmalonate + NADH + H+ (R03869, EC 1.2.1.3). Catalysed by aldehyde dehydrogenase (NAD+): QGN23_05045, QGN23_06765.
Acetoacetate <=> Acetoacetyl-CoA. Succinyl-CoA + Acetoacetate <=> Succinate + Acetoacetyl-CoA (R00410, EC 2.8.3.5). Catalysed by 3-oxoacid CoA-transferase: QGN23_05700.
L-Valine <=> 3-Methyl-2-oxobutanoic acid. L-Valine + 2-Oxoglutarate <=> 3-Methyl-2-oxobutanoic acid + L-Glutamate (R01214, EC 2.6.1.42). Catalysed by branched-chain amino acid aminotransferase: QGN23_02410.
L-Isoleucine <=> (S)-3-Methyl-2-oxopentanoic acid. L-Isoleucine + 2-Oxoglutarate <=> (S)-3-Methyl-2-oxopentanoic acid + L-Glutamate (R02199, EC 2.6.1.42). Catalysed by branched-chain amino acid aminotransferase: QGN23_02410.

[Other genes on the map]
QGN23_04550: CoA transferase subunit
QGN23_04530: CoA transferase subunit
